Organism: Dioscorea dumetorum
Source: MapMan bin assignment (PLAZA 5.0)

Genes assigned to this bin (6):
DDU002G0349, DDU272G0134, DDU317G0005, DDU320G0001, DDU479G0007, DDU689G0455

MapMan bin: Polyamine metabolism > polyamine degradation > FAD-dependent polyamine oxidase activities > peroxisomal polyamine oxidase (PAO2/3/4)
Identifier: 8.5.2.2
Parent bin: Polyamine metabolism > polyamine degradation > FAD-dependent polyamine oxidase activities
